Organism: Macaca mulatta

Receptors in cell-cell communication lists:
- IL13RA1: listed by ConnectomeDB2025; inferred from the human pair; PMID 23103943
- IL13RA2: listed by ConnectomeDB2025; inferred from the human pair; PMID 9130652
- IL2RB: listed by ConnectomeDB2025; inferred from the human pair; PMID 11035066
- IL2RG: listed by ConnectomeDB2025; inferred from the human pair; PMID 8266078
- IL4R: listed by ConnectomeDB2025; inferred from the human pair; PMID 11786020, 7918378

Ligand: IL4
Protein name: Interleukin-4